Ribosome - Lactobacillus panisapium
KEGG pathway lpai03010
Organism: Lactobacillus panisapium (Prokaryotes > Bacteria > Bacilli > Lactobacillus)
Derived from the reference map by orthology, which does not show that the pathway is active here.
Class: Genetic Information Processing > Translation

Genes
  GYM71_00535: 16S ribosomal RNA [K01977]
  GYM71_01940: 16S ribosomal RNA [K01977]
  GYM71_02505: 16S ribosomal RNA [K01977]
  GYM71_07175: 16S ribosomal RNA [K01977]
  GYM71_00540: 23S ribosomal RNA [K01980]
  GYM71_01955: 23S ribosomal RNA [K01980]
  GYM71_02510: 23S ribosomal RNA [K01980]
  GYM71_07160: 23S ribosomal RNA [K01980]
  rrf (GYM71_00545): 5S ribosomal RNA [K01985]
  rrf (GYM71_01960): 5S ribosomal RNA [K01985]
  rrf (GYM71_02515): 5S ribosomal RNA [K01985]
  rrf (GYM71_07155): 5S ribosomal RNA [K01985]
  rpsA (GYM71_04845): 30S ribosomal protein S1 [K02945]
  rpsB (GYM71_05880): 30S ribosomal protein S2 [K02967]
  rpsC (GYM71_07890): 30S ribosomal protein S3 [K02982]
  rpsD (GYM71_04410): 30S ribosomal protein S4 [K02986]
  rpsE (GYM71_07835): 30S ribosomal protein S5 [K02988]
  GYM71_00035: 30S ribosomal protein S6 [K02990]
  rpsG (GYM71_07935): 30S ribosomal protein S7 [K02992]
  rpsH (GYM71_07850): 30S ribosomal protein S8 [K02994]
  rpsI (GYM71_07755): 30S ribosomal protein S9 [K02996]
  rpsJ (GYM71_07925): 30S ribosomal protein S10 [K02946]
  rpsK (GYM71_07795): 30S ribosomal protein S11 [K02948]
  rpsL (GYM71_07940): 30S ribosomal protein S12 [K02950]
  rpsM (GYM71_07800): 30S ribosomal protein S13 [K02952]
  GYM71_07855: type Z 30S ribosomal protein S14 [K02954]
  rpsO (GYM71_04690): 30S ribosomal protein S15 [K02956]
  rpsP (GYM71_05960): 30S ribosomal protein S16 [K02959]
  rpsQ (GYM71_07875): 30S ribosomal protein S17 [K02961]
  rpsR (GYM71_00045): 30S ribosomal protein S18 [K02963]
  rpsS (GYM71_07900): 30S ribosomal protein S19 [K02965]
  GYM71_04685: 30S ribosomal protein S20 [K02968]
  GYM71_05250: 30S ribosomal protein S21 [K02970]
  rplA (GYM71_07415): 50S ribosomal protein L1 [K02863]
  rplB (GYM71_07905): 50S ribosomal protein L2 [K02886]
  rplC (GYM71_07920): 50S ribosomal protein L3 [K02906]
  rplD (GYM71_07915): 50S ribosomal protein L4 [K02926]
  rplE (GYM71_07860): 50S ribosomal protein L5 [K02931]
  rplF (GYM71_07845): 50S ribosomal protein L6 [K02933]
  rplI (GYM71_00065): 50S ribosomal protein L9 [K02939]
  GYM71_07380: 50S ribosomal protein L10 [K02864]
  rplK (GYM71_07420): 50S ribosomal protein L11 [K02867]
  rplL (GYM71_07375): 50S ribosomal protein L7/L12 [K02935]
  rplM (GYM71_07760): 50S ribosomal protein L13 [K02871]
  rplN (GYM71_07870): 50S ribosomal protein L14 [K02874]
  rplO (GYM71_07825): 50S ribosomal protein L15 [K02876]
  rplP (GYM71_07885): 50S ribosomal protein L16 [K02878]
  rplQ (GYM71_07785): 50S ribosomal protein L17 [K02879]
  rplR (GYM71_07840): 50S ribosomal protein L18 [K02881]
  rplS (GYM71_05945): 50S ribosomal protein L19 [K02884]
  rplT (GYM71_06750): 50S ribosomal protein L20 [K02887]
  rplU (GYM71_06210): 50S ribosomal protein L21 [K02888]
  rplV (GYM71_07895): 50S ribosomal protein L22 [K02890]
  rplW (GYM71_07910): 50S ribosomal protein L23 [K02892]
  GYM71_07865: 50S ribosomal protein L24 [K02895]
  rpmA (GYM71_06205): 50S ribosomal protein L27 [K02899]
  GYM71_06090: 50S ribosomal protein L28 [K02902]
  rpmC (GYM71_07880): 50S ribosomal protein L29 [K02904]
  rpmD (GYM71_07830): 50S ribosomal protein L30 [K02907]
  GYM71_08085: type B 50S ribosomal protein L31 [K02909]
  rpmF (GYM71_04755): 50S ribosomal protein L32 [K02911]
  rpmG (GYM71_06655): 50S ribosomal protein L33 [K02913]
  rpmG (GYM71_07435): 50S ribosomal protein L33 [K02913]
  rpmH (GYM71_10280): 50S ribosomal protein L34 [K02914]
  rpmI (GYM71_06755): 50S ribosomal protein L35 [K02916]
  rpmJ (GYM71_07805): 50S ribosomal protein L36 [K02919]
